# GUCY1A2
Organism: Homo sapiens
Evidence: text mining, prediction, high-throughput screens or automatic expansion of pathway diagrams; not curated as such by hand
Identifier: P33402
Protein name: Guanylate cyclase soluble subunit alpha-2

Text-mined or predicted regulation:
1. Transcription factors without a cited paper, each regulates transcription of GUCY1A2: CEBPA, CTCF, EGR1, ESR1, FOXA1, GATA2, GATA3, MITF, RUNX1, STAT1, TFAP2C, TP53 [PAZAR, DoRothEA confidence D]